ACVR1B
Organism: Homo sapiens
Evidence: text mining, prediction, high-throughput screens or automatic expansion of pathway diagrams; not curated as such by hand
Identifier: P36896
Protein name: Activin receptor type-1B

Text-mined or predicted regulation:
- SMAD7 (SMAD family member 7) induces transcription of ACVR1B [ExTRI; PMID 12023024]
- Transcription factors without a cited paper, each regulates transcription of ACVR1B: CEBPA, CTCF, E2F1, EGR1, ETS1, FOS, FOXA1, GATA2, HNF4A, PRDM14, SPI1, STAT1, TAL1, TFAP2C [PAZAR, DoRothEA confidence D]